# Ubiquinone and other terpenoid-quinone biosynthesis - Thalassomonas viridans
KEGG pathway tvd00130
Organism: Thalassomonas viridans (Prokaryotes > Bacteria > other Gammaproteobacteria > Thalassomonas)
Genes are placed on KEGG's reference pathway by orthology. The organism may not use every step.
Class: Metabolism > Metabolism of cofactors and vitamins

Ubiquinone biosynthesis, prokaryotes, chorismate (+ polyprenyl-PP) => ubiquinol (module M00117, complete in this genome):
(1) Chorismate <=> 4-Hydroxybenzoate. 4-Hydroxybenzoate + Pyruvate <=> Chorismate (R01302, EC 4.1.3.40). Catalysed by chorismate lyase: SG34_001145.
(2) 4-Hydroxybenzoate + all-trans-Polyprenyl diphosphate => 4-Hydroxy-3-polyprenylbenzoate. all-trans-Polyprenyl diphosphate + 4-Hydroxybenzoate <=> 4-Hydroxy-3-polyprenylbenzoate + Diphosphate (R05000, EC 2.5.1.39). Catalysed by 4-hydroxybenzoate polyprenyltransferase: ubiA (SG34_001150).
(3) 4-Hydroxy-3-polyprenylbenzoate => 2-Polyprenylphenol. 2-Polyprenylphenol + CO2 <=> 4-Hydroxy-3-polyprenylbenzoate (R04985, EC 4.1.1.98). Catalysed by 4-hydroxy-3-polyprenylbenzoate decarboxylase: ubiD (SG34_000615); flavin prenyltransferase: SG34_002230.
(4) 2-Polyprenylphenol => 2-Polyprenyl-6-hydroxyphenol. 2-Polyprenylphenol + NADPH + H+ + Oxygen <=> 2-Polyprenyl-6-hydroxyphenol + NADP+ + H2O (R08768, EC 1.14.13.240). Catalysed by 2-polyprenylphenol 6-hydroxylase: SG34_006930.
(5) 2-Polyprenyl-6-hydroxyphenol => 2-Polyprenyl-6-methoxyphenol. 2-Polyprenyl-6-hydroxyphenol + S-Adenosyl-L-methionine <=> 2-Polyprenyl-6-methoxyphenol + S-Adenosyl-L-homocysteine (R08769, EC 2.1.1.222). Catalysed by 2-polyprenyl-6-hydroxyphenyl methylase / 3-demethylubiquinone-9 3-methyltransferase: ubiG (SG34_016420).
(6) 2-Polyprenyl-6-methoxyphenol => 2-Methoxy-6-all-trans-polyprenyl-1,4-benzoquinol. 2-Polyprenyl-6-methoxyphenol + Oxygen <=> 2-Methoxy-6-all-trans-polyprenyl-1,4-benzoquinol + H2O (R12658, EC 1.14.13.-). Catalysed by 2-octaprenyl-6-methoxyphenol hydroxylase: ubiH (SG34_006925).
(7) 2-Methoxy-6-all-trans-polyprenyl-1,4-benzoquinol => 5-Methoxy-2-methyl-3-(all-trans-polyprenyl)benzene-1,4-diol. S-Adenosyl-L-methionine + 2-Methoxy-6-all-trans-polyprenyl-1,4-benzoquinol <=> S-Adenosyl-L-homocysteine + 5-Methoxy-2-methyl-3-(all-trans-polyprenyl)benzene-1,4-diol (R09737, EC 2.1.1.201). Catalysed by demethylmenaquinone methyltransferase / 2-methoxy-6-polyprenyl-1,4-benzoquinol methylase: ubiE (SG34_000940).
(8) 5-Methoxy-2-methyl-3-(all-trans-polyprenyl)benzene-1,4-diol => 3-Demethylubiquinol. 5-Methoxy-2-methyl-3-(all-trans-polyprenyl)benzene-1,4-diol + Reduced acceptor + Oxygen <=> 3-Demethylubiquinol + Acceptor + H2O (R12067, EC 1.14.99.60). Catalysed by 3-demethoxyubiquinol 3-hydroxylase: SG34_008285.
(9) 3-Demethylubiquinol => Ubiquinol. S-Adenosyl-L-methionine + 3-Demethylubiquinol <=> S-Adenosyl-L-homocysteine + Ubiquinol (R12657, EC 2.1.1.64). Catalysed by 2-polyprenyl-6-hydroxyphenyl methylase / 3-demethylubiquinone-9 3-methyltransferase: ubiG.

Ubiquinone biosynthesis, O2-independent, prokaryotes, chorismate (+ polyprenyl-PP) => ubiquinol (module M00989, complete in this genome):
(1) Chorismate <=> 4-Hydroxybenzoate. Reaction R01302 (SG34_001145), as in step 1 of module M00117.
(2) 4-Hydroxybenzoate + all-trans-Polyprenyl diphosphate => 4-Hydroxy-3-polyprenylbenzoate. Reaction R05000 (ubiA), as in step 2 of module M00117.
(3) 4-Hydroxy-3-polyprenylbenzoate => 2-Polyprenylphenol. Reaction R04985 (ubiD, SG34_002230), as in step 3 of module M00117.
(4) 2-Polyprenylphenol => 2-Polyprenyl-6-hydroxyphenol. 2-Polyprenylphenol + Prephenate + Acceptor <=> 2-Polyprenyl-6-hydroxyphenol + Phenylpyruvate + CO2 + Reduced acceptor (R13439, EC 1.97.1.15). Catalysed by 2-(all-trans-polyprenyl)phenol 6-hydroxylase (prephenate) UbiU: SG34_019185; 2-(all-trans-polyprenyl)phenol 6-hydroxylase (prephenate) UbiV: SG34_019180.
(5) 2-Polyprenyl-6-hydroxyphenol => 2-Polyprenyl-6-methoxyphenol. Reaction R08769 (ubiG), as in step 5 of module M00117.
(6) 2-Polyprenyl-6-methoxyphenol => 2-Methoxy-6-all-trans-polyprenyl-1,4-benzoquinol. 2-Polyprenyl-6-methoxyphenol + Prephenate + Acceptor <=> 2-Methoxy-6-all-trans-polyprenyl-1,4-benzoquinol + Phenylpyruvate + CO2 + Reduced acceptor (R13440, EC 1.97.1.15). Catalysed by 2-(all-trans-polyprenyl)phenol 6-hydroxylase (prephenate) UbiU: SG34_019185; 2-(all-trans-polyprenyl)phenol 6-hydroxylase (prephenate) UbiV: SG34_019180.
(7) 2-Methoxy-6-all-trans-polyprenyl-1,4-benzoquinol => 5-Methoxy-2-methyl-3-(all-trans-polyprenyl)benzene-1,4-diol. Reaction R09737 (ubiE), as in step 7 of module M00117.
(8) 5-Methoxy-2-methyl-3-(all-trans-polyprenyl)benzene-1,4-diol => 3-Demethylubiquinol. 5-Methoxy-2-methyl-3-(all-trans-polyprenyl)benzene-1,4-diol + Prephenate + Acceptor <=> 3-Demethylubiquinol + Phenylpyruvate + CO2 + Reduced acceptor (R13441, EC 1.97.1.15). Catalysed by 2-(all-trans-polyprenyl)phenol 6-hydroxylase (prephenate) UbiU: SG34_019185; 2-(all-trans-polyprenyl)phenol 6-hydroxylase (prephenate) UbiV: SG34_019180.
(9) 3-Demethylubiquinol => Ubiquinol. Reaction R12657 (ubiG), as in step 9 of module M00117.

Further reactions:
- 1,4-Dihydroxy-2-naphthoate + all-trans-Polyprenyl diphosphate => Demethylmenaquinol. all-trans-Polyprenyl diphosphate + 1,4-Dihydroxy-2-naphthoate <=> Demethylmenaquinol + Diphosphate + CO2 (R10757, EC 2.5.1.74). Catalysed by 1,4-dihydroxy-2-naphthoate polyprenyltransferase: SG34_007375.
- Demethylmenaquinol => Menaquinol. Demethylmenaquinol + S-Adenosyl-L-methionine <=> Menaquinol + S-Adenosyl-L-homocysteine (R09736, EC 2.1.1.163). Catalysed by demethylmenaquinone methyltransferase / 2-methoxy-6-polyprenyl-1,4-benzoquinol methylase: ubiE.
- Links 2-Polyprenyl-3-methyl-6-methoxy-1,4-benzoquinone and 2-Polyprenyl-3-methyl-5-hydroxy-6-methoxy-1,4-benzoquinone. 2-Polyprenyl-3-methyl-6-methoxy-1,4-benzoquinone + Reduced acceptor + Oxygen <=> 2-Polyprenyl-3-methyl-5-hydroxy-6-methoxy-1,4-benzoquinone + Acceptor + H2O (R08775, EC 1.14.13.-). Catalysed by 3-demethoxyubiquinol 3-hydroxylase: SG34_008285.
- 3-(4-Hydroxyphenyl)pyruvate => Homogentisate. 3-(4-Hydroxyphenyl)pyruvate + Oxygen <=> Homogentisate + CO2 (R02521, EC 1.13.11.27). Catalysed by 4-hydroxyphenylpyruvate dioxygenase: hppD (SG34_020920).
- 2-Polyprenyl-6-methoxyphenol + Oxygen <=> 2-Polyprenyl-6-methoxy-1,4-benzoquinone + H2O (R08773, EC 1.14.13.-). Catalysed by 2-octaprenyl-6-methoxyphenol hydroxylase: ubiH.
- 2-Polyprenyl-6-methoxy-1,4-benzoquinone + S-Adenosyl-L-methionine <=> 2-Polyprenyl-3-methyl-6-methoxy-1,4-benzoquinone + S-Adenosyl-L-homocysteine (R08774). Catalysed by demethylmenaquinone methyltransferase / 2-methoxy-6-polyprenyl-1,4-benzoquinol methylase: ubiE.

Other genes on the map:
- SG34_019190: SCP2 sterol-binding domain-containing protein [K24843]

Modules complete in this genome:
- Ubiquinone biosynthesis, prokaryotes, chorismate (+ polyprenyl-PP) => ubiquinol (M00117)
- Ubiquinone biosynthesis, O2-independent, prokaryotes, chorismate (+ polyprenyl-PP) => ubiquinol (M00989)
